D-gluconate degradation in Podarcis muralis

Class: Carbohydrate acid metabolism. Proteins placed by automatic annotation (unreviewed entries).

Member: gluconokinase (EC 2.7.1.12). Genes: ENSPMRG00000016853.1 (A0A670JRA9)
  D-gluconate + ATP = 6-phospho-D-gluconate + ADP + H(+) [RHEA:19433]
